Pathway: Viral life cycle - HIV-1 - Vespula pensylvanica (western yellowjacket)
KEGG pathway vps03250
Organism: Vespula pensylvanica (western yellowjacket) (Eukaryotes > Animals > Insects > Hymenoptera)
Projected from a reference pathway through KEGG orthologs, so not all of it need apply to this organism.
Class: Genetic Information Processing > Information processing in viruses

[Interactions and regulation (reference wiring, genes placed by orthology)]
- Hrs binds TSG101.
- Tnpo-SR binds Cpsf6.
- Cpsf6 binds Tnpo-SR.
- Ran binds emb.
- Cdk9 phosphorylates Nelf-A group (Nelf-A, NELF-B, TH1, Nelf-E) and spt4/Spt5/122634359 [SUPT5H].

[Genes]
- Nelf-A (122626946): negative elongation factor A isoform X1 [K15179]
- 122627010: nuclear pore complex protein Nup153 [K14296]
- BicD (122627050): protein bicaudal D isoform X1 [K18739]
- NELF-B (122627080): negative elongation factor B [K15180]
- Nelf-E (122627924): negative elongation factor E [K15182]
- Ran (122629091): GTP-binding nuclear protein Ran [K07936]
- emb (122629192): exportin-1 [K14290]
- 122629594: putative peptidyl-prolyl cis-trans isomerase dodo isoform X1 [K09578; EC 5.2.1.8]
- Jasper (122630064): PC4 and SFRS1-interacting protein isoform X1 [K25057]
- Cdk9 (122630641): cyclin-dependent kinase 9 isoform X1 [K02211; EC 2.7.11.22, 2.7.11.23]
- TH1 (122630812): negative elongation factor D isoform X1 [K15181]
- Hrs (122630932): hepatocyte growth factor-regulated tyrosine kinase substrate [K12182]
- 122631337: furin-like protease 1 isoform X1 [K01349; EC 3.4.21.75]
- Su(Tpl) (122631517): RNA polymerase II elongation factor Ell-like isoform X1 [K15183]
- Vps4 (122632056): vacuolar protein sorting-associated protein 4 isoform X1 [K12196]
- Vps20 (122632078): charged multivesicular body protein 6 [K12195]
- TSG101 (122632638): tumor susceptibility gene 101 protein [K12183]
- KAT2A (122633474): histone acetyltransferase KAT2A [K06062; EC 2.3.1.48]
- 122634359: transcription elongation factor SPT5-like [K15172]
- ear (122634911): protein AF-9 [K15187]
- 122635061: E3 SUMO-protein ligase RanBP2-like [K12172; EC 2.3.2.-]
- Snr1 (122635215): SWI/SNF-related matrix-associated actin-dependent regulator of chromatin subfamily B member 1 [K11648]
- 122635447: cyclin-T-like isoform X1 [K15188]
- Spt5 (122635583): transcription elongation factor SPT5-like [K15172]
- ALiX (122635613): programmed cell death 6-interacting protein [K12200]
- Tnpo-SR (122636829): transportin-3 [K15436]
- Cpsf6 (122637030): cleavage and polyadenylation specificity factor subunit 6 isoform X1 [K14398]
- 122637304: histone lysine acetyltransferase CREBBP [K04498; EC 2.3.1.48]
- spt4 (122637859): transcription elongation factor SPT4 [K15171]
- shrb (122637968): charged multivesicular body protein 4b isoform X1 [K12194]
